Regulon: glysoja_045786 targets
Species: Glycine soja
Database: PlantRegMap
Method: promoter motif matches that lie in conserved elements or pass the FunTFBS conservation filter

Targets with a functional binding site (FunTFBS) (48):
glysoja_020804, glysoja_000806, glysoja_000430, glysoja_033919, glysoja_033781, glysoja_008233, glysoja_014108, glysoja_035894, glysoja_003485, glysoja_045324, glysoja_025514, glysoja_045142, glysoja_024653, glysoja_004777, glysoja_036933, glysoja_017644, glysoja_025645, glysoja_030110, glysoja_033621, glysoja_033371, glysoja_019998, glysoja_016391, glysoja_015245, glysoja_010510, glysoja_014099,
glysoja_049562, glysoja_042123, glysoja_040287, glysoja_041940, glysoja_000438, glysoja_046742, glysoja_032129, glysoja_048226, glysoja_016106, glysoja_009189, glysoja_006136, glysoja_046560, glysoja_010006, glysoja_034507, glysoja_005281, glysoja_021249, glysoja_022933, glysoja_049393, glysoja_013256, glysoja_011973, glysoja_003210, glysoja_049392, glysoja_003690

Targets with a motif in a conserved element (130):
glysoja_016734, glysoja_008807, glysoja_040420, glysoja_026822, glysoja_026436, glysoja_025410, glysoja_020330, glysoja_015142, glysoja_015109, glysoja_027237, glysoja_021780, glysoja_040304, glysoja_045536, glysoja_012789, glysoja_005515, glysoja_044474, glysoja_010431, glysoja_004138, glysoja_047984, glysoja_018317, glysoja_003896, glysoja_034808, glysoja_038425, glysoja_025997, glysoja_010630,
glysoja_049650, glysoja_034722, glysoja_001370, glysoja_018343, glysoja_034486, glysoja_039641, glysoja_012830, glysoja_024992, glysoja_026080, glysoja_012453, glysoja_005596, glysoja_012785, glysoja_021105, glysoja_039596, glysoja_009417, glysoja_030815, glysoja_002017, glysoja_002646, glysoja_023890, glysoja_041624, glysoja_042183, glysoja_037374, glysoja_007974, glysoja_033497, glysoja_037811,
glysoja_029060, glysoja_011876, glysoja_011886, glysoja_000933, glysoja_004046, glysoja_038820, glysoja_043591, glysoja_013557, glysoja_009237, glysoja_029191, glysoja_016354, glysoja_046741, glysoja_020620, glysoja_011503, glysoja_034437, glysoja_045916, glysoja_032309, glysoja_046733, glysoja_003744, glysoja_026945, glysoja_040142, glysoja_005036, glysoja_038435, glysoja_039525, glysoja_030346,
glysoja_028640, glysoja_044211, glysoja_030801, glysoja_041245, glysoja_027214, glysoja_014101, glysoja_032744, glysoja_000489, glysoja_024899, glysoja_020611, glysoja_031001, glysoja_033550, glysoja_014047, glysoja_039816, glysoja_029056, glysoja_003160, glysoja_043838, glysoja_029242, glysoja_010391, glysoja_002940, glysoja_024630, glysoja_036007, glysoja_048625, glysoja_035732, glysoja_015168,
glysoja_001749, glysoja_029656, glysoja_038638, glysoja_035160, glysoja_040298, glysoja_011190, glysoja_018850, glysoja_005889, glysoja_042798, glysoja_045601, glysoja_010076, glysoja_046516, glysoja_018605, glysoja_022290, glysoja_025281, glysoja_016876, glysoja_017062, glysoja_004502, glysoja_010528, glysoja_009125, glysoja_027278, glysoja_033423, glysoja_037747, glysoja_023946, glysoja_022827,
glysoja_020874, glysoja_011584, glysoja_012784, glysoja_008021, glysoja_031213
